Organism: Arthrobacter crusticola. Proteins placed by automatic annotation (unreviewed entries).

Sub-pathway: NH(3) and pyruvate from L-alanine
Step 1 of 1: alanine dehydrogenase (EC 1.4.1.1). Genes: ald (E2F48_08395, A0A4R5TW13)
  L-alanine + NAD(+) + H2O = pyruvate + NH4(+) + NADH + H(+) [RHEA:18405]

Pathway: L-alanine degradation via dehydrogenase pathway (amino-acid degradation) in Arthrobacter crusticola.
